LPS core biosynthesis in Mucilaginibacter psychrotolerans

Class: Bacterial outer membrane biogenesis. Proteins placed by automatic annotation (unreviewed entries).

Member: lipid IVA 3-deoxy-D-manno-octulosonic acid transferase (EC 2.4.99.12). Genes: E2R66_01925 (A0A4Y8SPY5)
  lipid IVA (E. coli) + CMP-3-deoxy-beta-D-manno-octulosonate = alpha-Kdo-(2->6)-lipid IVA (E. coli) + CMP + H(+) [RHEA:28066]
